Organism: Roseovarius indicus. Proteins placed by automatic annotation (unreviewed entries).

Sub-pathway: chorismate from D-erythrose 4-phosphate and phosphoenolpyruvate
Step 1 of 7: 3-deoxy-7-phosphoheptulonate synthase (EC 2.5.1.54). Genes: XM52_20950 (A0A0T5P431)
  D-erythrose 4-phosphate + phosphoenolpyruvate + H2O = 7-phospho-2-dehydro-3-deoxy-D-arabino-heptonate + phosphate [RHEA:14717]
Step 2 of 7: 3-dehydroquinate synthase (EC 4.2.3.4). Genes: aroB (XM52_09565, A0A0T5PAQ5)
  7-phospho-2-dehydro-3-deoxy-D-arabino-heptonate = 3-dehydroquinate + phosphate [RHEA:21968]
Step 3 of 7: 3-dehydroquinate dehydratase (EC 4.2.1.10). Genes: aroQ (XM52_24645, A0A0T5P2D9), aroQ (XM52_09040, A0A0T5PBA3)
  3-dehydroquinate = 3-dehydroshikimate + H2O [RHEA:21096]
Step 4 of 7: shikimate dehydrogenase (NADP(+)) (EC 1.1.1.25). Genes: aroE (XM52_24620, A0A0T5P291), aroE (XM52_00160, A0A0T5PDG7)
  shikimate + NADP(+) = 3-dehydroshikimate + NADPH + H(+) [RHEA:17737]
Step 5 of 7: shikimate kinase (EC 2.7.1.71). Genes: aroK (XM52_24935, A0A0T5P259), aroK (XM52_09570, A0A0T5PB48)
  shikimate + ATP = 3-phosphoshikimate + ADP + H(+) [RHEA:13121]
Step 6 of 7: 3-phosphoshikimate 1-carboxyvinyltransferase (EC 2.5.1.19). Genes: aroA (XM52_17360, A0A0T5P6G2)
  3-phosphoshikimate + phosphoenolpyruvate = 5-O-(1-carboxyvinyl)-3-phosphoshikimate + phosphate [RHEA:21256]
Step 7 of 7: chorismate synthase (EC 4.2.3.5). Genes: aroC (XM52_02365, A0A0T5PFG8)
  5-O-(1-carboxyvinyl)-3-phosphoshikimate = chorismate + phosphate [RHEA:21020]

Pathway: chorismate biosynthesis (metabolic intermediate biosynthesis) in Roseovarius indicus.
